IMP biosynthesis via de novo pathway in Methylocella tundrae

Class: Purine metabolism. Proteins placed by automatic annotation (unreviewed entries).

Sub-pathway: IMP from 5-formamido-1-(5-phospho-D-ribosyl)imidazole-4-carboxamide
Step 1 of 1: IMP cyclohydrolase (EC 3.5.4.10); phosphoribosylaminoimidazolecarboxamide formyltransferase (EC 2.1.2.3). Genes: purH (MPC4_70049, A0A8B6MBR0)
  IMP + H2O = 5-formamido-1-(5-phospho-D-ribosyl)imidazole-4-carboxamide [RHEA:18445]
  (6R)-10-formyltetrahydrofolate + 5-amino-1-(5-phospho-beta-D-ribosyl)imidazole-4-carboxamide = 5-formamido-1-(5-phospho-D-ribosyl)imidazole-4-carboxamide + (6S)-5,6,7,8-tetrahydrofolate [RHEA:22192]

Sub-pathway: N(1)-(5-phospho-D-ribosyl)glycinamide from 5-phospho-alpha-D-ribose 1-diphosphate
Step 1 of 2: amidophosphoribosyltransferase (EC 2.4.2.14). Genes: purF (MPC4_30028, A0A8B6M9X1)
  5-phospho-beta-D-ribosylamine + L-glutamate + diphosphate = 5-phospho-alpha-D-ribose 1-diphosphate + L-glutamine + H2O [RHEA:14905]
Step 2 of 2: phosphoribosylamine--glycine ligase (EC 6.3.4.13). Genes: purD (MPC4_230040, A0A8B6M6G3)
  5-phospho-beta-D-ribosylamine + glycine + ATP = N(1)-(5-phospho-beta-D-ribosyl)glycinamide + ADP + phosphate + H(+) [RHEA:17453]

Sub-pathway: N(2)-formyl-N(1)-(5-phospho-D-ribosyl)glycinamide from N(1)-(5-phospho-D-ribosyl)glycinamide (10-formyl THF route)
Step 1 of 1: phosphoribosylglycinamide formyltransferase 1 (EC 2.1.2.2). Genes: purN (MPC4_170026, A0A8B6M3Y9)
  N(1)-(5-phospho-beta-D-ribosyl)glycinamide + (6R)-10-formyltetrahydrofolate = N(2)-formyl-N(1)-(5-phospho-beta-D-ribosyl)glycinamide + (6S)-5,6,7,8-tetrahydrofolate + H(+) [RHEA:15053]

Sub-pathway: 5-amino-1-(5-phospho-D-ribosyl)imidazole from N(2)-formyl-N(1)-(5-phospho-D-ribosyl)glycinamide
Step 1 of 2: phosphoribosylformylglycinamidine synthase (EC 6.3.5.3). Genes: purS (MPC4_30247, A0A4U8YX08), purL (MPC4_30249, A0A8B6M9T8)
  N(2)-formyl-N(1)-(5-phospho-beta-D-ribosyl)glycinamide + L-glutamine + ATP + H2O = 2-formamido-N(1)-(5-O-phospho-beta-D-ribosyl)acetamidine + L-glutamate + ADP + phosphate + H(+) [RHEA:17129]
Step 1 of 2: phosphoribosylformylglycinamidine synthase (EC 6.3.5.3); glutaminase (EC 3.5.1.2). Genes: purQ (MPC4_30248, A0A8B6MAI4)
  N(2)-formyl-N(1)-(5-phospho-beta-D-ribosyl)glycinamide + L-glutamine + ATP + H2O = 2-formamido-N(1)-(5-O-phospho-beta-D-ribosyl)acetamidine + L-glutamate + ADP + phosphate + H(+) [RHEA:17129]
  L-glutamine + H2O = L-glutamate + NH4(+) [RHEA:15889]
Step 2 of 2: phosphoribosylformylglycinamidine cyclo-ligase (EC 6.3.3.1). Genes: purM (MPC4_170025, A0A8B6M3X6)
  2-formamido-N(1)-(5-O-phospho-beta-D-ribosyl)acetamidine + ATP = 5-amino-1-(5-phospho-beta-D-ribosyl)imidazole + ADP + phosphate + H(+) [RHEA:23032]

Sub-pathway: 5-amino-1-(5-phospho-D-ribosyl)imidazole-4-carboxylate from 5-amino-1-(5-phospho-D-ribosyl)imidazole (N5-CAIR route)
Step 1 of 2: 5-(carboxyamino)imidazole ribonucleotide synthase (EC 6.3.4.18). Genes: purK (MPC4_10199, A0A4U8Z2A2)
  5-amino-1-(5-phospho-beta-D-ribosyl)imidazole + hydrogencarbonate + ATP = 5-carboxyamino-1-(5-phospho-D-ribosyl)imidazole + ADP + phosphate + 2 H(+) [RHEA:19317]
Step 2 of 2: 5-(carboxyamino)imidazole ribonucleotide mutase (EC 5.4.99.18). Genes: purE (MPC4_10198, A0A8B6M0A9)
  5-carboxyamino-1-(5-phospho-D-ribosyl)imidazole + H(+) = 5-amino-1-(5-phospho-D-ribosyl)imidazole-4-carboxylate [RHEA:13193]

Sub-pathway: 5-amino-1-(5-phospho-D-ribosyl)imidazole-4-carboxamide from 5-amino-1-(5-phospho-D-ribosyl)imidazole-4-carboxylate
Step 1 of 2: phosphoribosylaminoimidazolesuccinocarboxamide synthase (EC 6.3.2.6). Genes: purC (MPC4_30245, A0A4V6IM88), purC (MPC4_150062, A0A8B6M4N7)
  5-amino-1-(5-phospho-D-ribosyl)imidazole-4-carboxylate + L-aspartate + ATP = (2S)-2-[5-amino-1-(5-phospho-beta-D-ribosyl)imidazole-4-carboxamido]succinate + ADP + phosphate + 2 H(+) [RHEA:22628]
Step 2 of 2: adenylosuccinate lyase (EC 4.3.2.2). Genes: purB (MPC4_30138, A0A8B6MA72)
  (2S)-2-[5-amino-1-(5-phospho-beta-D-ribosyl)imidazole-4-carboxamido]succinate = 5-amino-1-(5-phospho-beta-D-ribosyl)imidazole-4-carboxamide + fumarate [RHEA:23920]
  N(6)-(1,2-dicarboxyethyl)-AMP = fumarate + AMP [RHEA:16853]
